Transport, Outer Membrane in Roseateles depolymerans KCTC 42856
Subsystem of EMBL GEMs Roseateles depolymerans KCTC 42856, a genome-scale metabolic model of Roseateles depolymerans KCTC 42856. It holds 35 reactions and 18 genes.
The model file names no subsystems; reactions are grouped by the subsystem or pathway that their identifiers have in BiGG, VMH, KEGG or MetaCyc, so a group may be only a fragment of its pathway.

- 1,4-alpha-D-glucan [extracellular space] → 1,4-alpha-D-glucan [periplasm]. 1,4-alpha-D-glucan transport via diffusion (extracellular to periplasm) irreversible (EC 2.4.1.161), encoded by WP_058935678.1.
- 3,4-Dihydroxybenzoate [extracellular space] ⇌ 3,4-Dihydroxybenzoate [periplasm]. 3,4DHBZt2, encoded by WP_058935946.1.
- 3-Methylbutanoic acid [extracellular space] ⇌ 3-Methylbutanoic acid [periplasm]. 3-methylbutanoic acid transport via diffusion (extracellular to periplasm), encoded by WP_058935099.1 or WP_058935960.1.
- 3-Oxoadipate [extracellular space] ⇌ 3-Oxoadipate [periplasm]. 3OXOADPt LPAREN ex RPAREN, no gene assigned.
- Arsenate [extracellular space] ⇌ Arsenate [periplasm]. Arsenate transporter (extracellular to periplasm), encoded by WP_058935099.1 or WP_058935960.1.
- Benzoate [extracellular space] ⇌ Benzoate [periplasm]. Benzoate transport via diffusion (extracellular to periplasm), encoded by WP_058935099.1 or WP_058935960.1.
- Chromate [extracellular space] ⇌ Chromate [periplasm]. Cromate transport via diffusion (extracellular to periplasm), encoded by WP_058935099.1 or WP_058935960.1.
- Deoxyadenosine [extracellular space] ⇌ Deoxyadenosine [periplasm]. Deoxyadenosine transport via diffusion (extracellular to periplasm), no gene assigned.
- Deoxycytidine [extracellular space] ⇌ Deoxycytidine [periplasm]. Deoxycytidine transport via diffusion (extracellular to periplasm), no gene assigned.
- Dodecanoate (n-C12:0) [extracellular space] → Dodecanoate (n-C12:0) [periplasm]. Fatty acid (dodecanoate) transport via facilitated irreversible diffusion (extracellular to periplasm), encoded by WP_058935184.1.
- Fe-enterobactin [extracellular space] + H+ [periplasm] → H+ [cytosol] + Fe-enterobactin [periplasm]. Fe-enterobactin transport via ton system (extracellular), encoded by (WP_058933885.1 and WP_058935041.1 and WP_058935042.1) or (WP_058933885.1 and WP_058935041.1 and WP_058935042.1 and WP_058937375.1) or (WP_058933885.1 and WP_058935042.1 and WP_058935833.1 and WP_058937375.1) or (WP_058933885.1 and WP_058935042.1 and WP_058936860.1 and WP_058937375.1) or (WP_058933885.1 and WP_058935042.1 and WP_058936860.1 and WP_058937382.1).
- Guanine [extracellular space] ⇌ Guanine [periplasm]. Guanine transport via diffusion (extracellular to periplasm), encoded by WP_058935099.1 or WP_058935960.1.
- Hexadecanoate (n-C16:0) [extracellular space] → Hexadecanoate (n-C16:0) [periplasm]. Hexadecanoate transport via facilitated irreversible diffusion (extracellular to periplasm), encoded by WP_058935184.1.
- Hexadecenoate (n-C16:1) [extracellular space] → Hexadecenoate (n-C16:1) [periplasm]. Hexadecenoate transport via facilitated irreversible diffusion (extracellular to periplasm), encoded by WP_058935184.1.
- 4-Hydroxyphenylacetate [extracellular space] ⇌ 4-Hydroxyphenylacetate [periplasm]. 4-hydroxyphenylacetate transport via diffusion (extracellular to periplasm), encoded by WP_058937529.1.
- Isobutyrate [extracellular space] ⇌ Isobutyrate [periplasm]. Isobutyrate transport via diffusion (extracellular to periplasm), encoded by WP_058935099.1 or WP_058935960.1.
- Inosine [extracellular space] ⇌ Inosine [periplasm]. Inosine transport via diffusion (extracellular to periplasm), no gene assigned.
- KDO(2)-lipid IV(A) [periplasm] → KDO(2)-lipid IV(A) [extracellular space]. KDO(2)-lipid IV A transport via vector (periplasm to extracellular), no gene assigned.
- Maltohexaose [extracellular space] → Maltohexaose [periplasm]. Maltohexaose transport via diffusion (extracellular to periplasm) irreversible, encoded by WP_058935678.1.
- Maltopentaose [extracellular space] → Maltopentaose [periplasm]. MaltopentaoseMaltotriose transport via diffusion (extracellular to periplasm) irreversible, encoded by WP_058935678.1.
- Maltose [extracellular space] → Maltose [periplasm]. MaltoseMaltotriose transport via diffusion (extracellular to periplasm) irreversible, encoded by WP_058935678.1.
- Maltotriose [extracellular space] → Maltotriose [periplasm]. Maltotriose transport via diffusion (extracellular to periplasm) irreversible, encoded by WP_058935678.1.
- Maltotetraose [extracellular space] → Maltotetraose [periplasm]. MaltotetraoseMaltotriose transport via diffusion (extracellular to periplasm) irreversible, encoded by WP_058935678.1.
- Octadecanoate (n-C18:0) [extracellular space] → Octadecanoate (n-C18:0) [periplasm]. Octadecanoate transport via facilitated irreversible diffusion (extracellular to periplasm), encoded by WP_058935184.1.
- Octadecenoate (n-C18:1) [extracellular space] → Octadecenoate (n-C18:1) [periplasm]. Octadecenoate (n-C18:1) transport via facilitated irreversible diffusion (extracellular to periplasm), encoded by WP_058935184.1.
- Oxalate [extracellular space] ⇌ Oxalate [periplasm]. Oxalate:Formate antiporter (extracellular to periplasm), encoded by WP_058935099.1 or WP_058935960.1.
- H+ [periplasm] + Salmochelin-S4-Fe-III [extracellular space] → H+ [cytosol] + Salmochelin-S4-Fe-III [periplasm]. Salmochelin S4 Fe III transport via ton system extracellular, encoded by (WP_058933885.1 and WP_058934273.1 and WP_058935041.1 and WP_058935042.1) or (WP_058933885.1 and WP_058934273.1 and WP_058935042.1 and WP_058935833.1) or (WP_058933885.1 and WP_058934273.1 and WP_058935042.1 and WP_058936860.1) or (WP_058933885.1 and WP_058935041.1 and WP_058935042.1 and WP_058936401.1) or (WP_058933885.1 and WP_058935041.1 and WP_058935042.1 and WP_058937375.1) or (WP_058933885.1 and WP_058935042.1 and WP_058936401.1 and WP_058936860.1) or (WP_058933885.1 and WP_058935042.1 and WP_058936860.1 and WP_058937375.1).
- Toluene [extracellular space] ⇌ Toluene [periplasm]. Toluene  outer membrane porin transport, encoded by WP_058935099.1 or WP_058935960.1.
- Tetradecanoate (n-C14:0) [extracellular space] → Tetradecanoate (n-C14:0) [periplasm]. Tetradecanoate transport via facilitated irreversible diffusion (extracellular to periplasm), encoded by WP_058935184.1.
- Tetradecenoate (n-C14:1) [extracellular space] → Tetradecenoate (n-C14:1) [periplasm]. Tetradecenoate transport via facilitated irreversible diffusion (extracellular to periplasm), encoded by WP_058935184.1.
- Uridine [extracellular space] ⇌ Uridine [periplasm]. Uridine transport via diffusion (extracellular to periplasm), no gene assigned.
- Novobiocin [extracellular space] ⇌ Novobiocin [periplasm]. Novobiocin transport via diffusion (extracellular to periplasm), spontaneous (no gene).
- H+ [periplasm] + Novobiocin [periplasm] → H+ [cytosol] + Novobiocin [extracellular space]. Novobiocin transport via TolC system, encoded by WP_058934831.1 and WP_058936661.1 and WP_058936662.1.
- Rifampin [extracellular space] ⇌ Rifampin [periplasm]. Rifampin transport via diffusion (extracellular to periplasm), spontaneous (no gene).
- H+ [periplasm] + Rifampin [periplasm] → H+ [cytosol] + Rifampin [extracellular space]. Rifampin transport via TolC system, encoded by WP_058934831.1 and WP_058936661.1 and WP_058936662.1.

Genes: WP_058935678.1, WP_058935946.1, WP_058935099.1, WP_058935960.1, WP_058935184.1, WP_058933885.1, WP_058935041.1, WP_058935042.1, WP_058937375.1, WP_058935833.1, WP_058936860.1, WP_058937382.1, WP_058937529.1, WP_058934831.1, WP_058936661.1, WP_058936662.1, WP_058934273.1, WP_058936401.1